Organism: Micromonospora arborensis. Proteins placed by automatic annotation (unreviewed entries).

Member: glycine hydroxymethyltransferase (EC 2.1.2.1). Genes: glyA (C7C45_26780, A0A318NH86), glyA (C7C45_00655, A0A318NR43)
  (6R)-5,10-methylene-5,6,7,8-tetrahydrofolate + glycine + H2O = (6S)-5,6,7,8-tetrahydrofolate + L-serine [RHEA:15481]
Member: methylenetetrahydrofolate reductase (NADH) (EC 1.5.1.54); methylenetetrahydrofolate reductase [NAD(P)H] (EC 1.5.1.20). Genes: metF (C7C45_14135, A0A318NPW3)
  (6S)-5-methyl-5,6,7,8-tetrahydrofolate + NAD(+) = (6R)-5,10-methylene-5,6,7,8-tetrahydrofolate + NADH + H(+) [RHEA:19821]
Member: methylenetetrahydrofolate dehydrogenase (NADP(+)) (EC 1.5.1.5); methenyltetrahydrofolate cyclohydrolase (EC 3.5.4.9). Genes: folD (C7C45_09975, A0A318NL36)
  (6R)-5,10-methylene-5,6,7,8-tetrahydrofolate + NADP(+) = (6R)-5,10-methenyltetrahydrofolate + NADPH [RHEA:22812]
  (6R)-5,10-methenyltetrahydrofolate + H2O = (6R)-10-formyltetrahydrofolate + H(+) [RHEA:23700]
Member: methenyltetrahydrofolate cyclohydrolase (EC 3.5.4.9); methylenetetrahydrofolate dehydrogenase (NADP(+)) (EC 1.5.1.5). Genes: folD (C7C45_07930, A0A318NLP5)
  (6R)-5,10-methenyltetrahydrofolate + H2O = (6R)-10-formyltetrahydrofolate + H(+) [RHEA:23700]
  (6R)-5,10-methylene-5,6,7,8-tetrahydrofolate + NADP(+) = (6R)-5,10-methenyltetrahydrofolate + NADPH [RHEA:22812]

Pathway: tetrahydrofolate interconversion (one-carbon metabolism) in Micromonospora arborensis.
